# Various types of N-glycan biosynthesis - Pimephales promelas (fathead minnow)
KEGG pathway pprm00513
Organism: Pimephales promelas (fathead minnow) (Eukaryotes > Animals > Fishes > Cypriniformes)
Genes are placed on KEGG's reference pathway by orthology. The organism may not use every step.
Class: Metabolism > Glycan biosynthesis and metabolism

## Reactions
  (Glc)3 (GlcNAc)2 (Man)9 (PP-Dol)1 + Protein asparagine => Dolichyl diphosphate + (Glc)3 (GlcNAc)2 (Man)9 (Asn)1. Protein asparagine + G00008 <=> Dolichyl diphosphate + G00009 (R05976, EC 2.4.99.18). Catalysed by dolichyl-diphosphooligosaccharide---protein glycosyltransferase subunit 4: ost4 (120470872); dolichyl-diphosphooligosaccharide---protein glycosyltransferase: stt3b (120462250), stt3a (120482633); dolichyl-diphosphooligosaccharide---protein glycosyltransferase subunit 1 (ribophorin I): rpn1 (120467761); dolichyl-diphosphooligosaccharide---protein glycosyltransferase subunit 2 (ribophorin II): rpn2 (120464236); dolichyl-diphosphooligosaccharide---protein glycosyltransferase subunit DAD1/OST2: dad1 (120482085); dolichyl-diphosphooligosaccharide---protein glycosyltransferase subunit DDOST/WBP1: ddost (120463494); dolichyl-diphosphooligosaccharide---protein glycosyltransferase subunit MAGT1/TUSC3: tusc3 (120481409), magt1 (120494863); oligosaccharyltransferase complex subunit OSTC: ostc (120477881); transmembrane protein 258: tmem258 (120471776); dolichyl-diphosphooligosaccharide--protein glycosyltransferase subunit KCP2: krtcap2 (120484554).
  (GlcNAc)2 (Man)9 (Asn)1 => (GlcNAc)2 (Man)8 (Asn)1. H2O + G00011 <=> D-Mannose + G10694 (R06722, EC 3.2.1.209). Catalysed by endoplasmic reticulum Man9GlcNAc2 1,2-alpha-mannosidase: man1b1b (120469500), man1b1a (120490694).
  (GlcNAc)2 (Man)8 (Asn)1 => (GlcNAc)2 (Man)5 (Asn)1. G10694 + 3 H2O <=> G00012 + 3 D-Mannose (R12479, EC 3.2.1.113). Catalysed by mannosyl-oligosaccharide alpha-1,2-mannosidase: man1a2 (120463168), 120463524, 120491116, man1a1 (120493489).
  (GlcNAc)2 (Man)5 (Asn)1 => (GlcNAc)3 (Man)5 (Asn)1. UDP-N-acetyl-D-glucosamine + G00012 <=> UDP + G00013 (R05983, EC 2.4.1.101). Catalysed by alpha-1,3-mannosyl-glycoprotein beta-1,2-N-acetylglucosaminyltransferase: mgat1a (120477675), mgat1b (120485209).
  (GlcNAc)3 (Man)5 (Asn)1 => (GlcNAc)3 (Man)3 (Asn)1. G00013 + 2 H2O <=> G00014 + 2 alpha-D-Mannose (R05984, EC 3.2.1.114). Catalysed by alpha-mannosidase II: man2a2 (120468300), man2a1 (120472040).
  (GlcNAc)3 (Man)3 (Asn)1 => (GlcNAc)4 (Man)3 (Asn)1. UDP-N-acetyl-D-glucosamine + G00014 <=> UDP + G00015 (R05985, EC 2.4.1.143). Catalysed by alpha-1,6-mannosyl-glycoprotein beta-1,2-N-acetylglucosaminyltransferase: si:ch73-91k6.2 (120491954), mgat2 (120491997).
  (GlcNAc)4 (Man)3 (Asn)1 => Core fucose. GDP-L-fucose + G00015 <=> GDP + Core fucose (R05988, EC 2.4.1.68). Catalysed by glycoprotein 6-alpha-L-fucosyltransferase: fut8a (120480613), fut8b (120491948).
  Core fucose => (Gal)2 (GlcNAc)4 (LFuc)1 (Man)3 (Asn)1. 2 UDP-D-galactose + Core fucose <=> 2 UDP + G00017 (R05989, EC 2.4.1.38). Catalysed by beta-1,4-galactosyltransferase 1: b4galt1l (120460852), b4galt1 (120478308); beta-1,4-galactosyltransferase 2: b4galt2 (120490921); beta-1,4-galactosyltransferase 3: si:dkey-199f5.8 (120462254), b4galt3 (120463390).
  (GlcNAc)3 (Man)3 (Asn)1 => (GlcNAc)3 (LFuc)1 (Man)3 (Asn)1. GDP-L-fucose + G00014 <=> GDP + G10770 (R09319, EC 2.4.1.68). Catalysed by glycoprotein 6-alpha-L-fucosyltransferase: fut8a, fut8b.
  (Gal)1 (GlcNAc)3 (LFuc)1 (Man)3 (Asn)1 => (Gal)1 (GlcNAc)2 (LFuc)1 (Man)3 (Asn)1. G13057 + H2O <=> N-Acetyl-D-glucosamine + G13058 (R09323, EC 3.2.1.52). Catalysed by hexosaminidase: hexd (120474520), zgc:113333 (120489061).
  UDP-N-acetyl-D-glucosamine + N-Acetyl-D-glucosaminyldiphosphodolichol <=> UDP + N,N'-Chitobiosyldiphosphodolichol (R05970, EC 2.4.1.141). Catalysed by beta-1,4-N-acetylglucosaminyltransferase: zgc:92907 (120475011), alg13 (120482265); beta-1,4-N-acetylglucosaminyltransferase: alg14 (120488415).
  GDP-D-mannose + N,N'-Chitobiosyldiphosphodolichol <=> GDP + G00003 (R05972, EC 2.4.1.142). Catalysed by beta-1,4-mannosyltransferase: alg1 (120489543).
  GDP-D-mannose + G00003 <=> GDP + G00004 (R05973, EC 2.4.1.132). Catalysed by alpha-1,3/alpha-1,6-mannosyltransferase: alg2 (120484510).
  UDP-N-acetyl-D-glucosamine + G00015 <=> UDP + G00020 (R05987, EC 2.4.1.145). Catalysed by alpha-1,3-mannosylglycoprotein beta-1,4-N-acetylglucosaminyltransferase A/B: zgc:154054 (120461141), mgat4b (120464326), mgat4a (120487051).
  G00005 + GDP-D-mannose <=> G10526 + GDP (R06127, EC 2.4.1.131). Catalysed by alpha-1,2-mannosyltransferase: alg11 (120479490).
  G10526 + GDP-D-mannose <=> G00006 + GDP (R06128, EC 2.4.1.131). Catalysed by alpha-1,2-mannosyltransferase: alg11.
  GDP-D-mannose + G00004 <=> GDP + G00005 (R06238, EC 2.4.1.257). Catalysed by alpha-1,3/alpha-1,6-mannosyltransferase: alg2.
  Dolichyl phosphate D-mannose + G00006 <=> Dolichyl phosphate + G10595 (R06258, EC 2.4.1.258). Catalysed by alpha-1,3-mannosyltransferase: alg3 (120495309).
  Dolichyl phosphate D-mannose + G10596 <=> Dolichyl phosphate + G10597 (R06260, EC 2.4.1.260). Catalysed by alpha-1,6-mannosyltransferase: alg12 (120470641).
  Dolichyl phosphate D-mannose + G10597 <=> Dolichyl phosphate + G00007 (R06261, EC 2.4.1.261). Catalysed by alpha-1,2-mannosyltransferase: alg9 (120472284).

## Interactions and regulation (reference wiring, genes placed by orthology)
  man1b1b/man1b1a is linked to man1a2 group (man1a2, man1a1, 120463524 [MAN1A_C], 120491116 [MAN1A_C]) (relation type not given).
  man1a2 group is linked to mgat1a/mgat1b (relation type not given).
  mgat1a/mgat1b is linked to man2a2/man2a1 (relation type not given).
  man2a2/man2a1 is linked to mgat2/si:ch73-91k6.2 (relation type not given).

## Other genes on the map
  st3gal3a (120460821): ST3 beta-galactoside alpha-2,3-sialyltransferase 3a isoform X1 [K00781; EC 2.4.3.6]
  st3gal3b (120482146): ST3 beta-galactoside alpha-2,3-sialyltransferase 3b isoform X1 [K00781; EC 2.4.3.6]
  b4galnt3b (120464776): beta-1,4-N-acetylgalactosaminyltransferase 3 [K09656; EC 2.4.1.244]
  b4galnt4b (120469310): N-acetyl-beta-glucosaminyl-glycoprotein 4-beta-N-acetylgalactosaminyltransferase 1 isoform X1 [K09657; EC 2.4.1.244]
  b4galnt4a (120473350): N-acetyl-beta-glucosaminyl-glycoprotein 4-beta-N-acetylgalactosaminyltransferase 1 isoform X1 [K09657; EC 2.4.1.244]
  si:ch211-269c21.2 (120469129): carbohydrate sulfotransferase 8 [K09672; EC 2.8.2.-]
  chst8 (120487717): carbohydrate sulfotransferase 8 isoform X1 [K09672; EC 2.8.2.-]
  hexa (120459050): hexosaminidase [K12373; EC 3.2.1.52]
  hexb (120461728): hexosaminidase [K12373; EC 3.2.1.52]
  zgc:101663 (120473933): alpha-1,3-mannosyl-glycoprotein 4-beta-N-acetylglucosaminyltransferase C [K13748; EC 2.4.1.201, 2.4.1.145]
  mgat4c (120493289): alpha-1,3-mannosyl-glycoprotein 4-beta-N-acetylglucosaminyltransferase C [K13748; EC 2.4.1.201, 2.4.1.145]

## Modules complete in this genome
  N-glycosylation by oligosaccharyltransferase (M00072)
